Trehalose biosynthesis in Methyloceanibacter caenitepidi

Class: Glycan biosynthesis. Proteins placed by automatic annotation (unreviewed entries).

Member: trehalose-phosphatase (EC 3.1.3.12). Genes: GL4_2748 (A0A0A8K6L9)
  alpha,alpha-trehalose 6-phosphate + H2O = alpha,alpha-trehalose + phosphate [RHEA:23420]
Other members. Genes: GL4_0141 (A0A0A8JYV9), GL4_2752 (A0A0A8K5U8)
